Anaplerotic Reactions in Weeksella virosa DSM 16922
Subsystem of EMBL GEMs Weeksella virosa DSM 16922, a genome-scale metabolic model of Weeksella virosa DSM 16922. It holds 3 reactions and 5 genes.
The model file names no subsystems; reactions are grouped by the subsystem or pathway that their identifiers have in BiGG, VMH, KEGG or MetaCyc, so a group may be only a fragment of its pathway.

1. Inorganic diphosphatase, EC 3.6.1.1
   H2O + Diphosphate → H+ + 2 Phosphate  (cytosol)
   Genes: WP_013598066.1 or WP_013598441.1 or WP_013598988.1 or WP_013599000.1

2. Inorganic triphosphatase, EC 3.6.1.25
   H2O + Inorganic triphosphate → H+ + Phosphate + Diphosphate  (cytosol)
   Genes: WP_013598441.1 or WP_013599000.1

3. Phosphoenolpyruvate carboxykinase, EC 4.1.1.49
   ATP + Oxaloacetate → ADP + CO2 + Phosphoenolpyruvate  (cytosol)
   Genes: WP_013598172.1

Genes: WP_013598066.1, WP_013598441.1, WP_013598988.1, WP_013599000.1, WP_013598172.1